Gluconeogenesis in Carpediemonas membranifera

Class: Carbohydrate biosynthesis. Proteins placed by automatic annotation (unreviewed entries).

Member: triose-phosphate isomerase (EC 5.3.1.1). Genes: J8273_5273 (A0A8J6B1I2), J8273_7408 (A0A8J6DXX0)
  D-glyceraldehyde 3-phosphate = dihydroxyacetone phosphate [RHEA:18585]
